Chorismate biosynthesis in Candidatus Acidiferrum panamense

Class: Metabolic intermediate biosynthesis. Proteins placed by automatic annotation (unreviewed entries).

Sub-pathway: chorismate from D-erythrose 4-phosphate and phosphoenolpyruvate
Step 1 of 7: 3-deoxy-7-phosphoheptulonate synthase (EC 2.5.1.54). Genes: HRJ53_23990 (A0A7V8NV75)
  D-erythrose 4-phosphate + phosphoenolpyruvate + H2O = 7-phospho-2-dehydro-3-deoxy-D-arabino-heptonate + phosphate [RHEA:14717]
Step 4 of 7: shikimate dehydrogenase (NADP(+)) (EC 1.1.1.25). Genes: aroE (HRJ53_03990, A0A7V8SVR7)
  shikimate + NADP(+) = 3-dehydroshikimate + NADPH + H(+) [RHEA:17737]
Step 5 of 7: shikimate kinase (EC 2.7.1.71). Genes: aroK (HRJ53_11240, A0A7V8SWR9)
  shikimate + ATP = 3-phosphoshikimate + ADP + H(+) [RHEA:13121]

Not placed at a step:
Other members. Genes: HRJ53_19500 (A0A7V8NTW3), HRJ53_02620 (A0A7V8SVH0)
